A KEGG organism pathway
Organism: Christiangramia forsetii (Prokaryotes > Bacteria > Bacteroidota > Christiangramia)
Derived from the reference map by orthology, which does not show that the pathway is active here.

## Reactions
  di-trans,poly-cis-Undecaprenyl diphosphate => di-trans,poly-cis-Undecaprenyl phosphate. di-trans,poly-cis-Undecaprenyl diphosphate + H2O <=> di-trans,poly-cis-Undecaprenyl phosphate + Orthophosphate (R05627, EC 3.6.1.27). Catalysed by undecaprenyl-diphosphatase: uppP (GFO_3037); undecaprenyl-diphosphatase: GFO_0516, GFO_2722.

## Compounds on the reference map, across all species
UDP-N-acetyl-alpha-D-glucosamine; Choline; D-Alanine; CDP-choline; Phosphatidylglycerol; CDP-glycerol; Choline phosphate; 1,2-Diacyl-sn-glycerol; CDP-ribitol; di-trans,poly-cis-Undecaprenyl diphosphate; UDP-2-acetamido-4-dehydro-2,6-dideoxyglucose; di-trans,poly-cis-Undecaprenyl phosphate; N-Acetyl-beta-D-mannosaminyl-(1->4)-N-acetyl-alpha-D-glucosaminyl-diphospho-ditrans,octacis-undecaprenol; UDP-D-glucose; UDP-D-galactose; UDP-N-acetyl-D-glucosamine; UDP-N-acetyl-D-galactosamine; UDP-N-acetyl-D-mannosamine; beta-GlcNAc-P-undecaprenol; N-Acetyl-alpha-D-glucosaminyl-diphospho-ditrans,octacis-undecaprenol; 4-O-[(2R)-1-Glycerophospho]-N-acetyl-beta-D-mannosaminyl-(1->4)-N-acetyl-alpha-D-glucosaminyl-diphospho-ditrans,octacis-undecaprenol; PolyGroP-WTA; alpha-Glycosylated WTA; Und-PP-GlcNAc-ManNAc-GroP-RboP; PolyRboP-WTA; beta-Glycosylated WTA; (Ala)1 (Glc)1 (GlcNAc)1 (Gro)1 (ManNAc)1 (Rib-ol)2 (*)1 (P)3 (PP-Und)1; (GlcNAc)1 (Gro)2 (ManNAc)1 (P)2 (PP-Und)1; (GlcNAc)1 (Gro)2 (ManNAc)1 (Rib-ol)1 (*)1 (P)3 (PP-Und)1; alpha-O-GlcNAcylated WTA; (Ala)1 (GlcNAc)2 (Gro)2 (ManNAc)1 (Rib-ol)1 (*)1 (P)3 (PP-Und)1; beta-O-GlcNAcylated WTA; (Ala)1 (GlcNAc)2 (Gro)2 (ManNAc)1 (Rib-ol)1 (*)1 (P)3 (PP-Und)1; (GlcNAc)2 (Gro)2 (ManNAc)1 (Rib-ol)1 (*)1 (P)3 (PP-Und)1; (Ala)1 (GlcNAc)2 (Gro)2 (ManNAc)1 (Rib-ol)1 (*)1 (P)3 (PP-Und)1; (Ala)1 (Glc)1 (GlcNAc)1 (Gro)2 (ManNAc)1 (*)1 (P)2 (PP-Und)1; beta-Glc-DAG; Glc2-DAG; GroP-Glc2DAG; Polyglycerolphosphate lipoteichoic acid; (DAG)1 (Glc)2 (GlcNAc)1 (Gro)2 (*)1 (P)2; (Ala)1 (DAG)1 (Glc)2 (GlcNAc)1 (Gro)2 (*)1 (P)2; alpha-Glc-DAG; GalGlc-DAG; GroP-Gal-Glc-DAG; Polyglycerolphosphate lipoteichoic acid; Und-P-Gal; (DAG)1 (Gal)2 (Glc)1 (Gro)2 (*)1 (P)2; (Ala)1 (DAG)1 (Gal)2 (Glc)1 (Gro)2 (*)1 (P)2; UDP-AATGal; (FucNAc4N)1 (PP-Und)1; (FucNAc4N)1 (Glc)1 (PP-Und)1; (FucNAc4N)1 (Glc)1 (Rib-ol)1 (P)1 (PP-Und)1; (FucNAc4N)1 (GalNAc)1 (Glc)1 (Rib-ol)1 (P)1 (PP-Und)1; (FucNAc4N)1 (GalNAc)2 (Glc)1 (Rib-ol)1 (P)1 (PP-Und)1; (Cho)1 (FucNAc4N)1 (GalNAc)2 (Glc)1 (Rib-ol)1 (P)2 (PP-Und)1; (Cho)2 (FucNAc4N)1 (GalNAc)2 (Glc)1 (Rib-ol)1 (P)3 (PP-Und)1; (Cho)4 (FucNAc4N)2 (GalNAc)4 (Glc)2 (Rib-ol)2 (*)1 (P)6 (PP-Und)1; (Cho)4 (DAG)1 (FucNAc4N)2 (GalNAc)4 (Glc)3 (Rib-ol)2 (*)1 (P)6

The pathway described above: Teichoic acid biosynthesis - Christiangramia forsetii
KEGG pathway gfo00552
Class: Metabolism > Glycan biosynthesis and metabolism

Teichoic acids (TAs) are a class of cell surface glycopolymers found in the cell wall of Gram-positive bacteria. They are anionic polymers consisting of glycerol phosphate (GroP) or ribitol phosphate (RboP) repeat units linked by phosphodiester bonds. There are two types of teichoic acids: wall teichoic acid (WTA), which is attached to peptidoglycan by a disaccharide linkage unit, and lipoteichoic acid (LTA), which is attached to the plasma membrane by the Glc-DAG anchor. The repat units of both WTA and LTA may further be modified by glycosyl residues and/or D-alanine esters, generating structural variations.

## Related pathways
  Glycerolipid metabolism; Terpenoid backbone biosynthesis
